L-homocysteine biosynthesis in Algicella marina

Class: Amino-acid biosynthesis. Proteins placed by automatic annotation (unreviewed entries).

Sub-pathway: L-homocysteine from S-adenosyl-L-homocysteine
Step 1 of 1: adenosylhomocysteinase (EC 3.13.2.1). Genes: ahcY (GO499_14945, A0A6P1T3T9)
  S-adenosyl-L-homocysteine + H2O = L-homocysteine + adenosine [RHEA:21708]
